Organism: Falsirhodobacter algicola. Proteins placed by automatic annotation (unreviewed entries).

Sub-pathway: CO(2) and NH(3) from urea (urease route)
Step 1 of 1: urease (EC 3.5.1.5). Genes: ureC (GR316_04895, A0A8J8SKN9), ureB (GR316_04900, A0A8J8SKP8), ureA (GR316_04910, A0A8J8SKS0)
  urea + 2 H2O + H(+) = hydrogencarbonate + 2 NH4(+) [RHEA:20557]

Pathway: urea degradation (nitrogen metabolism) in Falsirhodobacter algicola.
